Organism: Halococcus hamelinensis 100A6. Proteins placed by automatic annotation (unreviewed entries).

Sub-pathway: D-glyceraldehyde 3-phosphate and glycerone phosphate from D-glucose
Step 2 of 4: glucose-6-phosphate isomerase (EC 5.3.1.9). Genes: pgi (C447_04181, M0M5L0)
  alpha-D-glucose 6-phosphate = beta-D-fructose 6-phosphate [RHEA:11816]

Sub-pathway: D-glyceraldehyde 3-phosphate from glycerone phosphate
Step 1 of 1: triose-phosphate isomerase (EC 5.3.1.1). Genes: tpiA (C447_06913, M0M085)
  D-glyceraldehyde 3-phosphate = dihydroxyacetone phosphate [RHEA:18585]

Sub-pathway: pyruvate from D-glyceraldehyde 3-phosphate
Step 1 of 5: glyceraldehyde-3-phosphate dehydrogenase (phosphorylating) (EC 1.2.1.12); glyceraldehyde-3-phosphate dehydrogenase (NAD(P)(+)) (phosphorylating) (EC 1.2.1.59). Genes: gap (C447_04987, M0M6Z8)
  D-glyceraldehyde 3-phosphate + phosphate + NAD(+) = (2R)-3-phospho-glyceroyl phosphate + NADH + H(+) [RHEA:10300]
  D-glyceraldehyde 3-phosphate + phosphate + NADP(+) = (2R)-3-phospho-glyceroyl phosphate + NADPH + H(+) [RHEA:10296]
Step 2 of 5: phosphoglycerate kinase (EC 2.7.2.3). Genes: pgk (C447_09532, M0LXS0)
  (2R)-3-phosphoglycerate + ATP = (2R)-3-phospho-glyceroyl phosphate + ADP [RHEA:14801]
Step 3 of 5: phosphoglycerate mutase (2,3-diphosphoglycerate-dependent) (EC 5.4.2.11); phosphoglycerate mutase (2,3-diphosphoglycerate-independent) (EC 5.4.2.12). Genes: gpmI (C447_03386, M0M8R8)
  (2R)-2-phosphoglycerate = (2R)-3-phosphoglycerate [RHEA:15901]
Step 4 of 5: phosphopyruvate hydratase (EC 4.2.1.11). Genes: eno (C447_15096, M0LWX8)
  (2R)-2-phosphoglycerate = phosphoenolpyruvate + H2O [RHEA:10164]
Step 5 of 5: pyruvate kinase (EC 2.7.1.40). Genes: C447_02192 (M0M5X3)
  pyruvate + ATP = phosphoenolpyruvate + ADP + H(+) [RHEA:18157]

Pathway: glycolysis (carbohydrate degradation) in Halococcus hamelinensis 100A6.
